Propanoate degradation in Rhodococcus gordoniae

Class: Organic acid metabolism. Proteins placed by automatic annotation (unreviewed entries).

Member: aconitate hydratase (EC 4.2.1.3); 2-methylisocitrate dehydratase (EC 4.2.1.99). Genes: acnA3 (NCTC13296_00055, A0A379LT73), acnA (NCTC13296_00725, A0A379LWK8)
  citrate = D-threo-isocitrate [RHEA:10336]
  (2S,3R)-3-hydroxybutane-1,2,3-tricarboxylate = 2-methyl-cis-aconitate + H2O [RHEA:17941]
Member: 2-methylisocitrate dehydratase (EC 4.2.1.99). Genes: leuC (NCTC13296_01434, A0A379LX25)
  (2S,3R)-3-hydroxybutane-1,2,3-tricarboxylate = 2-methyl-cis-aconitate + H2O [RHEA:17941]
